A KEGG organism pathway
Organism: Empedobacter falsenii (Prokaryotes > Bacteria > Bacteroidota > Empedobacter)
Projected from a reference pathway through KEGG orthologs, so not all of it need apply to this organism.
Only part of this genome's gene assignments is listed here.

## Reaction sequence 1
1. Oxaloacetate => Phosphoenolpyruvate. ATP + Oxaloacetate <=> ADP + Phosphoenolpyruvate + CO2 (R00341, EC 4.1.1.49). Catalysed by phosphoenolpyruvate carboxykinase (ATP): pckA (FH779_17255).
2. Phosphoenolpyruvate <=> 2-Phospho-D-glycerate. 2-Phospho-D-glycerate <=> Phosphoenolpyruvate + H2O (R00658, EC 4.2.1.11). Catalysed by enolase 1/2/3: FH779_02980.
3. 2-Phospho-D-glycerate <=> 3-Phospho-D-glycerate (R01518, EC 5.4.2.12). Catalysed by 2,3-bisphosphoglycerate-independent phosphoglycerate mutase: FH779_14570.
4. 3-Phospho-D-glycerate <=> 3-Phospho-D-glyceroyl phosphate. ATP + 3-Phospho-D-glycerate <=> ADP + 3-Phospho-D-glyceroyl phosphate (R01512, EC 2.7.2.3). Catalysed by phosphoglycerate kinase: FH779_16915.
5. 3-Phospho-D-glyceroyl phosphate <=> D-Glyceraldehyde 3-phosphate. D-Glyceraldehyde 3-phosphate + Orthophosphate + NAD+ <=> 3-Phospho-D-glyceroyl phosphate + NADH + H+ (R01061, EC 1.2.1.12). Catalysed by glyceraldehyde 3-phosphate dehydrogenase (phosphorylating): gap (FH779_06110), FH779_12235.
6. D-Glyceraldehyde 3-phosphate <=> Glycerone phosphate (R01015, EC 5.3.1.1). Catalysed by triosephosphate isomerase (TIM): FH779_02590.
7. Glycerone phosphate + D-Glyceraldehyde 3-phosphate <=> D-Fructose 1,6-bisphosphate. D-Fructose 1,6-bisphosphate <=> Glycerone phosphate + D-Glyceraldehyde 3-phosphate (R01068, EC 4.1.2.13). Catalysed by fructose-bisphosphate aldolase, class II: fbaA (FH779_13610).
8. D-Fructose 1,6-bisphosphate => D-Fructose 6-phosphate. D-Fructose 1,6-bisphosphate + H2O <=> D-Fructose 6-phosphate + Orthophosphate (R00762, EC 3.1.3.11). Catalysed by fructose-1,6-bisphosphatase I: FH779_00575.

## Reaction sequence 2
1. Pyruvate + Thiamin diphosphate => 2-(alpha-Hydroxyethyl)thiamine diphosphate. Pyruvate + Thiamin diphosphate <=> 2-(alpha-Hydroxyethyl)thiamine diphosphate + CO2 (R00014, EC 1.2.4.1). Catalysed by pyruvate dehydrogenase E1 component subunit alpha: pdhA (FH779_02465); pyruvate dehydrogenase E1 component subunit beta: FH779_00940.
2. 2-(alpha-Hydroxyethyl)thiamine diphosphate + Enzyme N6-(lipoyl)lysine <=> [Dihydrolipoyllysine-residue acetyltransferase] S-acetyldihydrolipoyllysine + Thiamin diphosphate (R03270, EC 1.2.4.1). Catalysed by pyruvate dehydrogenase E1 component subunit alpha: pdhA; pyruvate dehydrogenase E1 component subunit beta: FH779_00940.
3. [Dihydrolipoyllysine-residue acetyltransferase] S-acetyldihydrolipoyllysine <=> Acetyl-CoA + Enzyme N6-(dihydrolipoyl)lysine. Acetyl-CoA + Enzyme N6-(dihydrolipoyl)lysine <=> CoA + [Dihydrolipoyllysine-residue acetyltransferase] S-acetyldihydrolipoyllysine (R02569, EC 2.3.1.12). Catalysed by pyruvate dehydrogenase E2 component (dihydrolipoyllysine-residue acetyltransferase): FH779_02470.
  Alternative to steps 1-3: Pyruvate => Acetyl-CoA. Pyruvate + CoA + NAD+ <=> Acetyl-CoA + CO2 + NADH + H+ (R00209, EC 1.2.1.104). Catalysed by pyruvate dehydrogenase E1 component subunit alpha: pdhA; pyruvate dehydrogenase E1 component subunit beta: FH779_00940; dihydrolipoyl dehydrogenase: lpdA (FH779_05780), lpdA (FH779_05795), lpdA (FH779_07935), lpdA (FH779_10005); pyruvate dehydrogenase E2 component (dihydrolipoyllysine-residue acetyltransferase): FH779_02470.
4. Enzyme N6-(dihydrolipoyl)lysine <=> Enzyme N6-(lipoyl)lysine. Enzyme N6-(dihydrolipoyl)lysine + NAD+ <=> Enzyme N6-(lipoyl)lysine + NADH + H+ (R07618, EC 1.8.1.4). Catalysed by dihydrolipoyl dehydrogenase: lpdA.

## Reaction sequence 3 (genes listed for only part of it)
1. alpha-D-Glucose => alpha-D-Glucose 6-phosphate. Reaction R01786 or R02189 or R09085.
2. alpha-D-Glucose 6-phosphate <=> D-Fructose 6-phosphate (R13199, EC 5.3.1.9). Catalysed by glucose-6-phosphate isomerase: FH779_00165.
3. D-Fructose 6-phosphate => D-Fructose 1,6-bisphosphate. ATP + D-Fructose 6-phosphate <=> ADP + D-Fructose 1,6-bisphosphate (R00756, EC 2.7.1.11). Catalysed by 6-phosphofructokinase 1: pfkA (FH779_06115).
4. D-Fructose 1,6-bisphosphate <=> Glycerone phosphate + D-Glyceraldehyde 3-phosphate. Reaction R01068 (fbaA), as in step 7 of reaction sequence 1.
5. Glycerone phosphate <=> D-Glyceraldehyde 3-phosphate. Reaction R01015 (FH779_02590), as in step 6 of reaction sequence 1.
6. D-Glyceraldehyde 3-phosphate <=> 3-Phospho-D-glyceroyl phosphate. Reaction R01061 (gap, FH779_12235), as in step 5 of reaction sequence 1.
7. 3-Phospho-D-glyceroyl phosphate <=> 3-Phospho-D-glycerate. Reaction R01512 (FH779_16915), as in step 4 of reaction sequence 1.
8. 3-Phospho-D-glycerate <=> 2-Phospho-D-glycerate. Reaction R01518 (FH779_14570), as in step 3 of reaction sequence 1.
9. 2-Phospho-D-glycerate <=> Phosphoenolpyruvate. Reaction R00658 (FH779_02980), as in step 2 of reaction sequence 1.
10. Phosphoenolpyruvate => Pyruvate. ATP + Pyruvate <=> ADP + Phosphoenolpyruvate (R00200, EC 2.7.1.40). Catalysed by pyruvate kinase: pyk (FH779_17280).

## Further reactions
  alpha-D-Glucose 6-phosphate <=> beta-D-Glucose 6-phosphate (R02739, EC 5.3.1.9). Catalysed by glucose-6-phosphate isomerase: FH779_00165.
  alpha-D-Glucose 6-phosphate <=> beta-D-Fructose 6-phosphate (R02740, EC 5.3.1.9). Catalysed by glucose-6-phosphate isomerase: FH779_00165.
  Acetate => Acetyl-CoA. ATP + Acetate + CoA <=> AMP + Diphosphate + Acetyl-CoA (R00235, EC 6.2.1.1). Catalysed by acetyl-CoA synthetase: acs (FH779_12835).
  Acetaldehyde <=> Acetate. Acetaldehyde + NAD+ + H2O <=> Acetate + NADH + H+ (R00710, EC 1.2.1.3). Catalysed by aldehyde dehydrogenase (NAD+): FH779_08560.
  Acetaldehyde <=> Acetate. Acetaldehyde + NADP+ + H2O <=> Acetate + NADPH + H+ (R00711, EC 1.2.1.-). Catalysed by aldehyde dehydrogenase: FH779_16585.
  Ethanol <=> Acetaldehyde. Ethanol + NADP+ <=> Acetaldehyde + NADPH + H+ (R00746, EC 1.1.1.2). Catalysed by alcohol dehydrogenase (NADP+): FH779_00105.
  D-Glucose 1-phosphate <=> alpha-D-Glucose 6-phosphate (R00959, EC 5.4.2.2). Catalysed by phosphoglucomutase: FH779_02110.

Name of this pathway: Glycolysis / Gluconeogenesis - Empedobacter falsenii
KEGG pathway efal00010
Class: Metabolism > Carbohydrate metabolism

## Modules complete in this genome
  Glycolysis, core module involving three-carbon compounds (M00002)
  Gluconeogenesis, oxaloacetate => fructose-6P (M00003)
  Pyruvate oxidation, pyruvate => acetyl-CoA (M00307)
